CDP-diacylglycerol biosynthesis in Saimiri boliviensis boliviensis

Class: Phospholipid metabolism. Proteins placed by automatic annotation (unreviewed entries).

Sub-pathway: CDP-diacylglycerol from sn-glycerol 3-phosphate
Step 1 of 3: glycerol-3-phosphate 1-O-acyltransferase (EC 2.3.1.15). Genes: ENSSBOG00000035143.1 (A0A2K6V1Z2)
  sn-glycerol 3-phosphate + an acyl-CoA = a 1-acyl-sn-glycero-3-phosphate + CoA [RHEA:15325]
  sn-glycerol 3-phosphate + hexadecanoyl-CoA = 1-hexadecanoyl-sn-glycero-3-phosphate + CoA [RHEA:35723]
  sn-glycerol 3-phosphate + (9Z)-octadecenoyl-CoA = 1-(9Z-octadecenoyl)-sn-glycero-3-phosphate + CoA [RHEA:37199]
  (9Z,12Z)-octadecadienoyl-CoA + sn-glycerol 3-phosphate = 1-(9Z,12Z)-octadecadienoyl-sn-glycero-3-phosphate + CoA [RHEA:37203]
  dodecanoyl-CoA + sn-glycerol 3-phosphate = 1-dodecanoyl-sn-glycerol 3-phosphate + CoA [RHEA:35727]
  sn-glycerol 3-phosphate + octadecanoyl-CoA = 1-octadecanoyl-sn-glycero-3-phosphate + CoA [RHEA:37195]
  1-acyl-sn-glycero-3-phospho-(1'-sn-glycerol) + an acyl-CoA = a 1,2-diacyl-sn-glycero-3-phospho-(1'-sn-glycerol) + CoA [RHEA:33203]
Step 3 of 3: phosphatidate cytidylyltransferase (EC 2.7.7.41). Genes: ENSSBOG00000026888.1 (A0A2K6TM50)
  a 1,2-diacyl-sn-glycero-3-phosphate + CTP + H(+) = a CDP-1,2-diacyl-sn-glycerol + diphosphate [RHEA:16229]
  1-octadecanoyl-2-(5Z,8Z,11Z,14Z-eicosatetraenoyl)-sn-glycero-3-phosphate + CTP + H(+) = 1-octadecanoyl-2-(5Z,8Z,11Z,14Z-eicosatetraenoyl)-sn-glycero-3-cytidine-5'-diphosphate + diphosphate [RHEA:45648]
  1,2-di-(9Z-octadecenoyl)-sn-glycero-3-phosphate + CTP + H(+) = 1,2-di-(9Z-octadecenoyl)-sn-glycero-3-cytidine-5'-diphosphate + diphosphate [RHEA:45676]
  1,2-di-(5Z,8Z,11Z,14Z)-eicosatetraenoyl-sn-glycero-3-phosphate + CTP + H(+) = 1,2-di-(5Z,8Z,11Z,14Z-eicosatetraenoyl)-sn-glycero-3-cytidine-5'-diphosphate + diphosphate [RHEA:45656]
  1,2-di-(9Z,12Z-octadecadienoyl)-sn-glycero-3-phosphate + CTP + H(+) = 1,2-di-(9Z,12Z-octadecadienoyl)-sn-glycero-3-cytidine-5'-diphosphate + diphosphate [RHEA:45672]
  1-octadecanoyl-2-(4Z,7Z,10Z,13Z,16Z,19Z-docosahexaenoyl)-sn-glycero-3-phosphate + CTP + H(+) = 1-octadecanoyl-2-(4Z,7Z,10Z,13Z,16Z,19Z-docosahexaenoyl)-sn-glycero-3-cytidine-5'-diphosphate + diphosphate [RHEA:45668]
  1-octadecanoyl-2-(9Z,12Z-octadecadienoyl)-sn-glycero-3-phosphate + CTP + H(+) = 1-octadecanoyl-2-(9Z,12Z-octadecadienoyl)-sn-glycero-3-cytidine-5'-diphosphate + diphosphate [RHEA:45660]
  1-octadecanoyl-2-(9Z-octadecenoyl)-sn-glycero-3-phosphate + CTP + H(+) = 1-octadecanoyl-2-(9Z-octadecenoyl)-sn-glycero-3-cytidine-5'-diphosphate + diphosphate [RHEA:45664]
  1-hexadecanoyl-2-(5Z,8Z,11Z,14Z-eicosatetraenoyl)-sn-glycero-3-phosphate + CTP + H(+) = 1-hexadecanoyl-2-(5Z,8Z,11Z,14Z-eicosatetraenoyl)-sn-glycero-3-cytidine-5'-diphosphate + diphosphate [RHEA:45652]
Step 3 of 3: phosphatidate cytidylyltransferase (EC 2.7.7.41). Genes: ENSSBOG00000025353.1 (A0A2K6TCP8), ENSSBOG00000026888.1 (A0A2K6TM86)
  a 1,2-diacyl-sn-glycero-3-phosphate + CTP + H(+) = a CDP-1,2-diacyl-sn-glycerol + diphosphate [RHEA:16229]
  1-hexadecanoyl-2-(5Z,8Z,11Z,14Z-eicosatetraenoyl)-sn-glycero-3-phosphate + CTP + H(+) = 1-hexadecanoyl-2-(5Z,8Z,11Z,14Z-eicosatetraenoyl)-sn-glycero-3-cytidine-5'-diphosphate + diphosphate [RHEA:45652]
  1-octadecanoyl-2-(5Z,8Z,11Z,14Z-eicosatetraenoyl)-sn-glycero-3-phosphate + CTP + H(+) = 1-octadecanoyl-2-(5Z,8Z,11Z,14Z-eicosatetraenoyl)-sn-glycero-3-cytidine-5'-diphosphate + diphosphate [RHEA:45648]
  1-octadecanoyl-2-(9Z-octadecenoyl)-sn-glycero-3-phosphate + CTP + H(+) = 1-octadecanoyl-2-(9Z-octadecenoyl)-sn-glycero-3-cytidine-5'-diphosphate + diphosphate [RHEA:45664]
  1,2-di-(9Z-octadecenoyl)-sn-glycero-3-phosphate + CTP + H(+) = 1,2-di-(9Z-octadecenoyl)-sn-glycero-3-cytidine-5'-diphosphate + diphosphate [RHEA:45676]
  1,2-di-(9Z,12Z-octadecadienoyl)-sn-glycero-3-phosphate + CTP + H(+) = 1,2-di-(9Z,12Z-octadecadienoyl)-sn-glycero-3-cytidine-5'-diphosphate + diphosphate [RHEA:45672]
  1-octadecanoyl-2-(4Z,7Z,10Z,13Z,16Z,19Z-docosahexaenoyl)-sn-glycero-3-phosphate + CTP + H(+) = 1-octadecanoyl-2-(4Z,7Z,10Z,13Z,16Z,19Z-docosahexaenoyl)-sn-glycero-3-cytidine-5'-diphosphate + diphosphate [RHEA:45668]
  1-octadecanoyl-2-(9Z,12Z-octadecadienoyl)-sn-glycero-3-phosphate + CTP + H(+) = 1-octadecanoyl-2-(9Z,12Z-octadecadienoyl)-sn-glycero-3-cytidine-5'-diphosphate + diphosphate [RHEA:45660]
  1,2-di-(5Z,8Z,11Z,14Z)-eicosatetraenoyl-sn-glycero-3-phosphate + CTP + H(+) = 1,2-di-(5Z,8Z,11Z,14Z-eicosatetraenoyl)-sn-glycero-3-cytidine-5'-diphosphate + diphosphate [RHEA:45656]
Step 3 of 3: phosphatidate cytidylyltransferase (EC 2.7.7.41). Genes: ENSSBOG00000025353.1 (A0A2K6TCM7)
  a 1,2-diacyl-sn-glycero-3-phosphate + CTP + H(+) = a CDP-1,2-diacyl-sn-glycerol + diphosphate [RHEA:16229]
  1-octadecanoyl-2-(9Z,12Z-octadecadienoyl)-sn-glycero-3-phosphate + CTP + H(+) = 1-octadecanoyl-2-(9Z,12Z-octadecadienoyl)-sn-glycero-3-cytidine-5'-diphosphate + diphosphate [RHEA:45660]
  1,2-di-(5Z,8Z,11Z,14Z)-eicosatetraenoyl-sn-glycero-3-phosphate + CTP + H(+) = 1,2-di-(5Z,8Z,11Z,14Z-eicosatetraenoyl)-sn-glycero-3-cytidine-5'-diphosphate + diphosphate [RHEA:45656]
  1-octadecanoyl-2-(9Z-octadecenoyl)-sn-glycero-3-phosphate + CTP + H(+) = 1-octadecanoyl-2-(9Z-octadecenoyl)-sn-glycero-3-cytidine-5'-diphosphate + diphosphate [RHEA:45664]
  1-octadecanoyl-2-(5Z,8Z,11Z,14Z-eicosatetraenoyl)-sn-glycero-3-phosphate + CTP + H(+) = 1-octadecanoyl-2-(5Z,8Z,11Z,14Z-eicosatetraenoyl)-sn-glycero-3-cytidine-5'-diphosphate + diphosphate [RHEA:45648]
  1,2-di-(9Z,12Z-octadecadienoyl)-sn-glycero-3-phosphate + CTP + H(+) = 1,2-di-(9Z,12Z-octadecadienoyl)-sn-glycero-3-cytidine-5'-diphosphate + diphosphate [RHEA:45672]
  1,2-di-(9Z-octadecenoyl)-sn-glycero-3-phosphate + CTP + H(+) = 1,2-di-(9Z-octadecenoyl)-sn-glycero-3-cytidine-5'-diphosphate + diphosphate [RHEA:45676]
  1-octadecanoyl-2-(4Z,7Z,10Z,13Z,16Z,19Z-docosahexaenoyl)-sn-glycero-3-phosphate + CTP + H(+) = 1-octadecanoyl-2-(4Z,7Z,10Z,13Z,16Z,19Z-docosahexaenoyl)-sn-glycero-3-cytidine-5'-diphosphate + diphosphate [RHEA:45668]
  1-hexadecanoyl-2-(5Z,8Z,11Z,14Z-eicosatetraenoyl)-sn-glycero-3-phosphate + CTP + H(+) = 1-hexadecanoyl-2-(5Z,8Z,11Z,14Z-eicosatetraenoyl)-sn-glycero-3-cytidine-5'-diphosphate + diphosphate [RHEA:45652]
Step 3 of 3: phosphatidate cytidylyltransferase (EC 2.7.7.41). Genes: ENSSBOG00000026888.1 (A0A2K6TM54)
  a 1,2-diacyl-sn-glycero-3-phosphate + CTP + H(+) = a CDP-1,2-diacyl-sn-glycerol + diphosphate [RHEA:16229]
  1-octadecanoyl-2-(4Z,7Z,10Z,13Z,16Z,19Z-docosahexaenoyl)-sn-glycero-3-phosphate + CTP + H(+) = 1-octadecanoyl-2-(4Z,7Z,10Z,13Z,16Z,19Z-docosahexaenoyl)-sn-glycero-3-cytidine-5'-diphosphate + diphosphate [RHEA:45668]
  1-hexadecanoyl-2-(5Z,8Z,11Z,14Z-eicosatetraenoyl)-sn-glycero-3-phosphate + CTP + H(+) = 1-hexadecanoyl-2-(5Z,8Z,11Z,14Z-eicosatetraenoyl)-sn-glycero-3-cytidine-5'-diphosphate + diphosphate [RHEA:45652]
  1-octadecanoyl-2-(9Z,12Z-octadecadienoyl)-sn-glycero-3-phosphate + CTP + H(+) = 1-octadecanoyl-2-(9Z,12Z-octadecadienoyl)-sn-glycero-3-cytidine-5'-diphosphate + diphosphate [RHEA:45660]
  1,2-di-(9Z-octadecenoyl)-sn-glycero-3-phosphate + CTP + H(+) = 1,2-di-(9Z-octadecenoyl)-sn-glycero-3-cytidine-5'-diphosphate + diphosphate [RHEA:45676]
  1,2-di-(5Z,8Z,11Z,14Z)-eicosatetraenoyl-sn-glycero-3-phosphate + CTP + H(+) = 1,2-di-(5Z,8Z,11Z,14Z-eicosatetraenoyl)-sn-glycero-3-cytidine-5'-diphosphate + diphosphate [RHEA:45656]
  1,2-di-(9Z,12Z-octadecadienoyl)-sn-glycero-3-phosphate + CTP + H(+) = 1,2-di-(9Z,12Z-octadecadienoyl)-sn-glycero-3-cytidine-5'-diphosphate + diphosphate [RHEA:45672]
  1-octadecanoyl-2-(9Z-octadecenoyl)-sn-glycero-3-phosphate + CTP + H(+) = 1-octadecanoyl-2-(9Z-octadecenoyl)-sn-glycero-3-cytidine-5'-diphosphate + diphosphate [RHEA:45664]
  1-octadecanoyl-2-(5Z,8Z,11Z,14Z-eicosatetraenoyl)-sn-glycero-3-phosphate + CTP + H(+) = 1-octadecanoyl-2-(5Z,8Z,11Z,14Z-eicosatetraenoyl)-sn-glycero-3-cytidine-5'-diphosphate + diphosphate [RHEA:45648]
Step 3 of 3: phosphatidate cytidylyltransferase (EC 2.7.7.41). Genes: ENSSBOG00000026888.1 (A0A2K6TM96)
  a 1,2-diacyl-sn-glycero-3-phosphate + CTP + H(+) = a CDP-1,2-diacyl-sn-glycerol + diphosphate [RHEA:16229]
  1-octadecanoyl-2-(4Z,7Z,10Z,13Z,16Z,19Z-docosahexaenoyl)-sn-glycero-3-phosphate + CTP + H(+) = 1-octadecanoyl-2-(4Z,7Z,10Z,13Z,16Z,19Z-docosahexaenoyl)-sn-glycero-3-cytidine-5'-diphosphate + diphosphate [RHEA:45668]
  1,2-di-(9Z-octadecenoyl)-sn-glycero-3-phosphate + CTP + H(+) = 1,2-di-(9Z-octadecenoyl)-sn-glycero-3-cytidine-5'-diphosphate + diphosphate [RHEA:45676]
  1-hexadecanoyl-2-(5Z,8Z,11Z,14Z-eicosatetraenoyl)-sn-glycero-3-phosphate + CTP + H(+) = 1-hexadecanoyl-2-(5Z,8Z,11Z,14Z-eicosatetraenoyl)-sn-glycero-3-cytidine-5'-diphosphate + diphosphate [RHEA:45652]
  1,2-di-(9Z,12Z-octadecadienoyl)-sn-glycero-3-phosphate + CTP + H(+) = 1,2-di-(9Z,12Z-octadecadienoyl)-sn-glycero-3-cytidine-5'-diphosphate + diphosphate [RHEA:45672]
  1-octadecanoyl-2-(9Z-octadecenoyl)-sn-glycero-3-phosphate + CTP + H(+) = 1-octadecanoyl-2-(9Z-octadecenoyl)-sn-glycero-3-cytidine-5'-diphosphate + diphosphate [RHEA:45664]
  1-octadecanoyl-2-(5Z,8Z,11Z,14Z-eicosatetraenoyl)-sn-glycero-3-phosphate + CTP + H(+) = 1-octadecanoyl-2-(5Z,8Z,11Z,14Z-eicosatetraenoyl)-sn-glycero-3-cytidine-5'-diphosphate + diphosphate [RHEA:45648]
  1,2-di-(5Z,8Z,11Z,14Z)-eicosatetraenoyl-sn-glycero-3-phosphate + CTP + H(+) = 1,2-di-(5Z,8Z,11Z,14Z-eicosatetraenoyl)-sn-glycero-3-cytidine-5'-diphosphate + diphosphate [RHEA:45656]
  1-octadecanoyl-2-(9Z,12Z-octadecadienoyl)-sn-glycero-3-phosphate + CTP + H(+) = 1-octadecanoyl-2-(9Z,12Z-octadecadienoyl)-sn-glycero-3-cytidine-5'-diphosphate + diphosphate [RHEA:45660]

Not placed at a step:
Other members. Genes: ENSSBOG00000034374.1 (A0A2K6UX20)
